# Protein modification > lipidation > glycophosphatidylinositol (GPI) anchor addition > GPI pre-assembly > N-acetylglucosaminyl-phosphatidylinositol de-N-acetylase (PIG-L)

Organism: Eucalyptus grandis
Source: MapMan bin assignment (PLAZA 5.0)

Genes assigned to this bin (1):
- LOC104433400 (N-acetylglucosaminyl-phosphatidylinositol de-N-acetylase)

Identifier: 18.3.4.1.2
Parent bin: Protein modification > lipidation > glycophosphatidylinositol (GPI) anchor addition > GPI pre-assembly
